One subsystem of EMBL GEMs Inquilinus limosus, a genome-scale metabolic model of Inquilinus limosus: 49 reactions and 53 genes.
The model file names no subsystems; reactions are grouped by the subsystem or pathway that their identifiers have in BiGG, VMH, KEGG or MetaCyc, so a group may be only a fragment of its pathway.

- H+ [cytosol] + 2 Chloride [periplasm] → 2 Chloride [cytosol] + H+ [periplasm]. Chloride transport out via proton antiport (2:1) (periplasm), encoded by WP_088150573.1 or WP_088155521.1.
- 4 Cu+ + 4 H+ + O2 → 4 Cu2+ + 2 H2O in the periplasm. Cuprous Oxidase (Cu+1) (EC 1.16.3), encoded by WP_088153295.1 or WP_088153394.1.
- Cu2+ [periplasm] → Cu2+ [cytosol]. Copper transport in via permease (no H+), no gene assigned.
- ATP [cytosol] + Cu2+ [cytosol] + H2O [cytosol] → ADP [cytosol] + H+ [cytosol] + Phosphate [cytosol] + Cu2+ [periplasm]. Copper (Cu+2) ABC transporter (periplasm) (EC 3.6.3.4), encoded by WP_088157523.1 or WP_088157682.1.
- Enterochelin + 3 H2O → 3 2,3-dihydroxybenzoylserine + 3 H+ in the cytosol. Enterochelin Esterase (EC 3.1.1), no gene assigned.
- Enterochelin + UDPglucose → H+ + UDP + Enterobactin monoglycosylated in the cytosol. Glycosyl transferase, encoded by WP_088152700.1.
- UDPglucose + Enterobactin monoglycosylated → H+ + UDP + Salmochelin-S4 in the cytosol. Glycosyl transferase, encoded by WP_088152700.1.
- Reduced FMN + Isethionic acid + O2 → FMN + Glycolaldehyde + H+ + H2O + Sulfite in the cytosol. FMNH2-dependent monooxygenase (EC 1.14.14.5), encoded by WP_088150414.1.
- Reduced FMN + Methanesulfonate + O2 → Formaldehyde + FMN + H+ + H2O + Sulfite in the cytosol. FMNH2-dependent monooxygenase (methanesulfonate) (EC 1.14.14.5), encoded by WP_088150414.1.
- Ethanesulfonate + Reduced FMN + O2 → Acetaldehyde + FMN + H+ + H2O + Sulfite in the cytosol. FMNH2-dependent monooxygenase (ethanesulfonate), encoded by WP_088150414.1.
- Butanesulfonate + Reduced FMN + O2 → Butanal + FMN + H+ + H2O + Sulfite in the cytosol. FMNH2-dependent monooxygenase (butanesulfonate) (EC 1.14.14.5), encoded by WP_088150414.1.
- Reduced FMN + O2 + Sulfoacetate → FMN + Glyoxylate + H+ + H2O + Sulfite in the cytosol. FMNH2-dependent monooxygenase (sulfoacetate), encoded by WP_088150414.1.
- Enterochelin [periplasm] + H+ [periplasm] → H+ [cytosol] + Enterochelin [extracellular space]. Enterochelin transport (secretion periplasm), encoded by WP_088149339.1 or WP_088156995.1.
- ATP [cytosol] + H2O [cytosol] + Hg2+ [cytosol] → ADP [cytosol] + H+ [cytosol] + Phosphate [cytosol] + Hg2+ [periplasm]. Mercury (Hg+2) ABC transporter (periplasm), encoded by WP_088157523.1 or WP_088157682.1.
- Hg2+ [cytosol] + H+ [periplasm] → H+ [cytosol] + Hg2+ [periplasm]. Mercury (Hg+2) transport out via proton antiport (periplasm), encoded by WP_088150926.1.
- Magnesium [periplasm] → Magnesium [cytosol]. Magnesium (+2) transport in via diffusion, encoded by WP_088150652.1.
- ATP [cytosol] + H2O [cytosol] + Magnesium [periplasm] → ADP [cytosol] + H+ [cytosol] + Magnesium [cytosol] + Phosphate [cytosol]. Magnesium (Mg+2) ABC transporter (ubtake, periplasm) (EC 3.6.3.2), encoded by WP_088149869.1 or WP_088150123.1.
- Mn2+ [cytosol] + H+ [periplasm] → H+ [cytosol] + Mn2+ [periplasm]. Manganese (Mn+2) transport out via proton antiport (periplasm), encoded by WP_088150926.1 or WP_088153882.1.
- ATP [cytosol] + H2O [cytosol] + Molybdate [periplasm] → ADP [cytosol] + H+ [cytosol] + Molybdate [cytosol] + Phosphate [cytosol]. Molybdate transport via ABC system (periplasm) (EC 3.6.3.29), encoded by (WP_088150562.1 and WP_088150564.1 and WP_088150623.1) or (WP_088153115.1 and WP_088153116.1 and WP_088153117.1) or (WP_088150562.1 and WP_088150563.1 and WP_088150564.1 and WP_088150623.1) or (WP_088150562.1 and WP_088150564.1 and WP_088150623.1 and WP_088155079.1) or (WP_088150562.1 and WP_088155057.1 and WP_088155059.1 and WP_088155079.1).
- Sodium [cytosol] + 2 H+ [periplasm] → 2 H+ [cytosol] + Sodium [periplasm]. Sodium proton antiporter (H:NA is 2) (periplasm), encoded by WP_088151381.1.
- Sodium [cytosol] + H+ [periplasm] → H+ [cytosol] + Sodium [periplasm]. Sodium transport out via proton antiport (cytoplasm to periplasm), encoded by WP_088150352.1 or WP_088151012.1 or WP_088155095.1 or WP_088156605.1 or WP_088157263.1.
- Ammonium [periplasm] ⇌ Ammonium [cytosol]. Ammonia reversible transport (periplasm), encoded by WP_088153972.1 (can also be spontaneous).
- H+ [periplasm] + Nitrite [periplasm] ⇌ H+ [cytosol] + Nitrite [cytosol]. Nitrite transport in via proton symport, reversible (periplasm), encoded by WP_088148950.1.
- Nitric oxide [periplasm] ⇌ Nitric oxide [cytosol]. NO transport (diffusion), spontaneous (no gene).
- O2 [periplasm] ⇌ O2 [cytosol]. O2 transport via diffusion (periplasm), spontaneous (no gene).
- H+ [periplasm] + Phosphate [periplasm] ⇌ H+ [cytosol] + Phosphate [cytosol]. Phosphate reversible transport via symport (periplasm), encoded by WP_088152862.1.
- ATP [cytosol] + H2O [cytosol] + Phosphate [periplasm] → ADP [cytosol] + H+ [cytosol] + 2 Phosphate [cytosol]. Phosphate transport via ABC system (uptake, periplasm) (EC 3.6.3.27), encoded by WP_088156977.1 and WP_088156979.1 and WP_088156981.1 and WP_088156995.1.
- H+ [periplasm] + Salmochelin-S4 [periplasm] → H+ [cytosol] + Salmochelin-S4 [extracellular space]. Salmochelin S4 transport secretion periplasm, no gene assigned.
- ATP [cytosol] + H2O [cytosol] + Sulfate [periplasm] → ADP [cytosol] + H+ [cytosol] + Phosphate [cytosol] + Sulfate [cytosol]. Sulfate transport via ABC system (periplasm) (EC 3.6.3.25), encoded by (WP_088150562.1 and WP_088150564.1 and WP_088150623.1) or (WP_088153115.1 and WP_088153116.1 and WP_088153117.1) or (WP_088150562.1 and WP_088150563.1 and WP_088150564.1 and WP_088150623.1) or (WP_088150562.1 and WP_088150564.1 and WP_088150623.1 and WP_088155079.1) or (WP_088150562.1 and WP_088155057.1 and WP_088155059.1 and WP_088155079.1).
- ATP [cytosol] + H2O [cytosol] + Thiosulfate [periplasm] → ADP [cytosol] + H+ [cytosol] + Phosphate [cytosol] + Thiosulfate [cytosol]. Thiosulfate transport via ABC system (periplasm) (EC 3.6.3.25), encoded by (WP_088150562.1 and WP_088150564.1 and WP_088150623.1) or (WP_088150562.1 and WP_088150563.1 and WP_088150564.1 and WP_088150623.1) or (WP_088150562.1 and WP_088150564.1 and WP_088150623.1 and WP_088155079.1) or (WP_088150562.1 and WP_088155057.1 and WP_088155059.1 and WP_088155079.1).
- ATP [cytosol] + H2O [cytosol] + Zinc [cytosol] → ADP [cytosol] + H+ [cytosol] + Phosphate [cytosol] + Zinc [periplasm]. Zinc (Zn+2) ABC transporter, efflux (periplasm) (EC 3.6.3.5), encoded by WP_088157523.1 or WP_088157682.1.
- Zinc [cytosol] + H+ [periplasm] → H+ [cytosol] + Zinc [periplasm]. Zinc (Zn+2) transport out via proton antiport (periplasm), encoded by WP_088150926.1 or WP_088153882.1.
- ATP [cytosol] + Cadmium [cytosol] + H2O [cytosol] → ADP [cytosol] + H+ [cytosol] + Phosphate [cytosol] + Cadmium [periplasm]. Cadmium (Cd+2) ABC transporter (periplasm) (EC 3.6.3.46), encoded by WP_088157523.1 or WP_088157682.1.
- Cadmium [periplasm] → Cadmium [cytosol]. Cadmium (+2) transport in via permease (no H+), no gene assigned.
- Cadmium [cytosol] + H+ [periplasm] → H+ [cytosol] + Cadmium [periplasm]. Cadmium (Cd+2) transport out via proton antiport (periplasm), encoded by WP_088150926.1 or WP_088153882.1.
- ATP [cytosol] + Co2+ [cytosol] + H2O [cytosol] → ADP [cytosol] + H+ [cytosol] + Phosphate [cytosol] + Co2+ [periplasm]. Cobalt (Co+2) ABC transporter (periplasm), encoded by WP_088157523.1 or WP_088157682.1.
- Co2+ [periplasm] → Co2+ [cytosol]. Cobalt transport in via permease (no H+), encoded by WP_088150652.1.
- Co2+ [cytosol] + H+ [periplasm] → H+ [cytosol] + Co2+ [periplasm]. Cobalt (Co+2) transport out via proton antiport (periplasm), encoded by WP_088150926.1 or WP_088153882.1.
- ATP [cytosol] + H2O [cytosol] + Fe2+ [periplasm] → ADP [cytosol] + Fe2+ [cytosol] + H+ [cytosol] + Phosphate [cytosol]. Iron (II) transport via ABC system (periplasm), encoded by WP_088149605.1 or WP_088152256.1.
- Fe2+ [cytosol] + H+ [periplasm] → H+ [cytosol] + Fe2+ [periplasm]. Iron (Fe+2) transport out via proton antiport (periplasm), encoded by WP_088150926.1.
- 4 Fe2+ + 4 H+ + O2 → 4 Fe3+ + 2 H2O in the periplasm. Ferroxidase (EC 1.16.3.1), encoded by WP_088153295.1 or WP_088153394.1.
- ATP [cytosol] + H2O [cytosol] + Fe3+ [periplasm] → ADP [cytosol] + Fe3+ [cytosol] + H+ [cytosol] + Phosphate [cytosol]. Iron (III) transport via ABC system (periplasm to cytoplasm) (EC 3.6.3.30), encoded by WP_088149429.1 and WP_088149430.1 and WP_088149431.1.
- ATP [cytosol] + H2O [cytosol] + Potassium [periplasm] → ADP [cytosol] + H+ [cytosol] + Potassium [cytosol] + Phosphate [cytosol]. Potassium ABC transporter (periplasm) (EC 3.6.3.12), encoded by WP_088153142.1 and WP_088153143.1 and WP_088153145.1.
- Potassium [cytosol] + H+ [periplasm] → H+ [cytosol] + Potassium [periplasm]. Potassium transport out via proton antiport (periplasm), encoded by WP_088149151.1 or WP_088150352.1 or WP_088151012.1 or WP_088155095.1 or WP_088157897.1.
- H+ [periplasm] + Potassium [periplasm] → H+ [cytosol] + Potassium [cytosol]. Potassium transport in via proton symport (periplasm), encoded by WP_088154723.1.
- ATP [cytosol] + H2O [cytosol] + Nickel [cytosol] → ADP [cytosol] + H+ [cytosol] + Phosphate [cytosol] + Nickel [periplasm]. Nickle (Ni+2) ABC transporter (periplasm) (EC 3.6.3.24), encoded by WP_088157523.1 or WP_088157682.1.
- Nickel [periplasm] → Nickel [cytosol]. Nickel (+2) transport in via permease (no H+), encoded by WP_088150652.1.
- Nickel [cytosol] + H+ [periplasm] → H+ [cytosol] + Nickel [periplasm]. Nickle (Ni+2) transport out via proton antiport (periplasm), encoded by WP_088150926.1 or WP_088153882.1.
- ATP [cytosol] + H2O [cytosol] + Nickel [periplasm] → ADP [cytosol] + H+ [cytosol] + Nickel [cytosol] + Phosphate [cytosol]. Nickel transport via ABC system (uptake, periplasm) (EC 3.6.3.24), encoded by WP_088149137.1 and WP_088149138.1 and WP_088149139.1 and WP_088149140.1 and WP_088149252.1.

Genes: WP_088157523.1, WP_088157682.1, WP_088150926.1, WP_088153882.1, WP_088150573.1, WP_088155521.1, WP_088150652.1, WP_088153295.1, WP_088153394.1, WP_088152700.1, WP_088150414.1, WP_088149605.1, WP_088152256.1, WP_088149429.1, WP_088149430.1, WP_088149431.1, WP_088149339.1, WP_088156995.1, WP_088153142.1, WP_088153143.1, WP_088153145.1, WP_088154723.1, WP_088149151.1, WP_088150352.1, WP_088151012.1, WP_088155095.1, WP_088157897.1, WP_088149869.1, WP_088150123.1, WP_088150562.1, WP_088150564.1, WP_088150623.1, WP_088153115.1, WP_088153116.1, WP_088153117.1, WP_088150563.1, WP_088155079.1, WP_088155057.1, WP_088155059.1, WP_088151381.1, WP_088156605.1, WP_088157263.1, WP_088153972.1, WP_088149137.1, WP_088149138.1, WP_088149139.1, WP_088149140.1, WP_088149252.1, WP_088148950.1, WP_088152862.1, WP_088156977.1, WP_088156979.1, WP_088156981.1

Subsystem: Inorganic Ion Transport and Metabolism